L-tyrosine biosynthesis in Streptomyces pluripotens

Class: Amino-acid biosynthesis. Proteins placed by automatic annotation (unreviewed entries).

Sub-pathway: (4-hydroxyphenyl)pyruvate from prephenate (NAD(+) route)
Step 1 of 1: prephenate dehydrogenase (EC 1.3.1.12). Genes: LK07_06740 (A0A221NV43)
  prephenate + NAD(+) = 3-(4-hydroxyphenyl)pyruvate + CO2 + NADH [RHEA:13869]
